Pathway: Purine metabolism - Homarus americanus (American lobster)
KEGG pathway hame00230
Organism: Homarus americanus (American lobster) (Eukaryotes > Animals > other Arthropods > Crustaceans)
Derived from the reference map by orthology, which does not show that the pathway is active here.
Class: Metabolism > Nucleotide metabolism

[De novo purine biosynthesis, PRPP + glutamine => IMP (module M00048, complete in this genome)]
1) 5-Phospho-alpha-D-ribose 1-diphosphate + L-Glutamine => 5-Phosphoribosylamine. 5-Phosphoribosylamine + Diphosphate + L-Glutamate <=> L-Glutamine + 5-Phospho-alpha-D-ribose 1-diphosphate + H2O (R01072, EC 2.4.2.14). Catalysed by amidophosphoribosyltransferase: 121865980.
2) 5-Phosphoribosylamine => 5'-Phosphoribosylglycinamide. ATP + 5-Phosphoribosylamine + Glycine <=> ADP + Orthophosphate + 5'-Phosphoribosylglycinamide (R04144, EC 6.3.4.13). Catalysed by phosphoribosylamine--glycine ligase / phosphoribosylglycinamide formyltransferase / phosphoribosylformylglycinamidine cyclo-ligase: Gart (121860996).
3) 5'-Phosphoribosylglycinamide => 5'-Phosphoribosyl-N-formylglycinamide. 10-Formyltetrahydrofolate + 5'-Phosphoribosylglycinamide <=> Tetrahydrofolate + 5'-Phosphoribosyl-N-formylglycinamide (R04325, EC 2.1.2.2). Catalysed by phosphoribosylamine--glycine ligase / phosphoribosylglycinamide formyltransferase / phosphoribosylformylglycinamidine cyclo-ligase: Gart.
4) 5'-Phosphoribosyl-N-formylglycinamide => 2-(Formamido)-N1-(5'-phosphoribosyl)acetamidine. ATP + 5'-Phosphoribosyl-N-formylglycinamide + L-Glutamine + H2O <=> ADP + Orthophosphate + 2-(Formamido)-N1-(5'-phosphoribosyl)acetamidine + L-Glutamate (R04463, EC 6.3.5.3). Catalysed by phosphoribosylformylglycinamidine synthase: Pfas (121874499).
5) 2-(Formamido)-N1-(5'-phosphoribosyl)acetamidine => Aminoimidazole ribotide. ATP + 2-(Formamido)-N1-(5'-phosphoribosyl)acetamidine <=> ADP + Orthophosphate + Aminoimidazole ribotide (R04208, EC 6.3.3.1). Catalysed by phosphoribosylamine--glycine ligase / phosphoribosylglycinamide formyltransferase / phosphoribosylformylglycinamidine cyclo-ligase: Gart.
6) Aminoimidazole ribotide => 5-Carboxyamino-1-(5-phospho-D-ribosyl)imidazole. Reaction R07404. No gene is listed for this step.
7) 5-Carboxyamino-1-(5-phospho-D-ribosyl)imidazole <=> 1-(5-Phospho-D-ribosyl)-5-amino-4-imidazolecarboxylate. Reaction R07405. No gene is listed for this step.
* Alternative to steps 6-7: Aminoimidazole ribotide <=> 1-(5-Phospho-D-ribosyl)-5-amino-4-imidazolecarboxylate. 1-(5-Phospho-D-ribosyl)-5-amino-4-imidazolecarboxylate <=> Aminoimidazole ribotide + CO2 (R04209, EC 4.1.1.21). Catalysed by phosphoribosylaminoimidazole carboxylase / phosphoribosylaminoimidazole-succinocarboxamide synthase: Paics (121866313).
8) 1-(5-Phospho-D-ribosyl)-5-amino-4-imidazolecarboxylate <=> 1-(5'-Phosphoribosyl)-5-amino-4-(N-succinocarboxamide)-imidazole. ATP + 1-(5-Phospho-D-ribosyl)-5-amino-4-imidazolecarboxylate + L-Aspartate <=> ADP + Orthophosphate + 1-(5'-Phosphoribosyl)-5-amino-4-(N-succinocarboxamide)-imidazole (R04591, EC 6.3.2.6). Catalysed by phosphoribosylaminoimidazole carboxylase / phosphoribosylaminoimidazole-succinocarboxamide synthase: Paics.
9) 1-(5'-Phosphoribosyl)-5-amino-4-(N-succinocarboxamide)-imidazole <=> 1-(5'-Phosphoribosyl)-5-amino-4-imidazolecarboxamide. 1-(5'-Phosphoribosyl)-5-amino-4-(N-succinocarboxamide)-imidazole <=> Fumarate + 1-(5'-Phosphoribosyl)-5-amino-4-imidazolecarboxamide (R04559, EC 4.3.2.2). Catalysed by adenylosuccinate lyase: Adsl (121861301).
10) 1-(5'-Phosphoribosyl)-5-amino-4-imidazolecarboxamide => 1-(5'-Phosphoribosyl)-5-formamido-4-imidazolecarboxamide. 10-Formyltetrahydrofolate + 1-(5'-Phosphoribosyl)-5-amino-4-imidazolecarboxamide <=> Tetrahydrofolate + 1-(5'-Phosphoribosyl)-5-formamido-4-imidazolecarboxamide (R04560, EC 2.1.2.3). Catalysed by phosphoribosylaminoimidazolecarboxamide formyltransferase / IMP cyclohydrolase: 121872713.
11) 1-(5'-Phosphoribosyl)-5-formamido-4-imidazolecarboxamide <=> IMP. IMP + H2O <=> 1-(5'-Phosphoribosyl)-5-formamido-4-imidazolecarboxamide (R01127, EC 3.5.4.10). Catalysed by phosphoribosylaminoimidazolecarboxamide formyltransferase / IMP cyclohydrolase: 121872713.

[Adenine ribonucleotide degradation, AMP => Urate (module M00958, complete in this genome)]
1) AMP => IMP. AMP + H2O <=> IMP + Ammonia (R00181, EC 3.5.4.6). Catalysed by AMP deaminase: 121863303.
2) IMP => Inosine. IMP + H2O <=> Inosine + Orthophosphate (R01126, EC 3.1.3.5). Catalysed by 5'-nucleotidase: Nt5b (121855458), 121876408; 5'-nucleotidase: 121859533.
3) From the substrate of step 1: AMP => Adenosine. AMP + H2O <=> Adenosine + Orthophosphate (R00183, EC 3.1.3.5). Catalysed by 5'-nucleotidase: Nt5b, 121876408; 5'-nucleotidase: 121859533.
4) Adenosine => Inosine. Adenosine + H2O <=> Inosine + Ammonia (R01560, EC 3.5.4.4). Catalysed by adenosine deaminase: 121871056; adenosine deaminase CECR1: 121861926, 121874555.
5) Inosine <=> Hypoxanthine. Inosine + Orthophosphate <=> Hypoxanthine + alpha-D-Ribose 1-phosphate (R01863, EC 2.4.2.1). Catalysed by purine-nucleoside phosphorylase: 121869062.
6) Hypoxanthine => Xanthine. Hypoxanthine + NAD+ + H2O <=> Xanthine + NADH + H+ (R01768, EC 1.17.1.4). Catalysed by xanthine dehydrogenase/oxidase: ry (121855940), 121863052, 121873153. Alternatively: Hypoxanthine + Oxygen + H2O <=> Xanthine + Hydrogen peroxide (R01769, EC 1.17.3.2). Catalysed by xanthine dehydrogenase/oxidase: ry, 121863052, 121873153.
7) Xanthine => Urate. Xanthine + NAD+ + H2O <=> Urate + NADH + H+ (R02103, EC 1.17.1.4). Catalysed by xanthine dehydrogenase/oxidase: ry, 121863052, 121873153. Alternatively: Xanthine + H2O + Oxygen <=> Urate + Hydrogen peroxide (R02107, EC 1.17.3.2). Catalysed by xanthine dehydrogenase/oxidase: ry, 121863052, 121873153.

[Purine degradation, xanthine => urea (module M00546, complete in this genome)]
1) Xanthine => Urate. Reaction R02103 (ry, 121863052, 121873153), as in step 7 of module M00958. Alternatively: Reaction R02107 (ry, 121863052, 121873153), as in step 7 of module M00958.
2) Urate => 5-Hydroxyisourate. Urate + Oxygen + H2O <=> 5-Hydroxyisourate + Hydrogen peroxide (R02106, EC 1.7.3.3). Catalysed by urate oxidase: Uro (121861661).
3) 5-Hydroxyisourate => 5-Hydroxy-2-oxo-4-ureido-2,5-dihydro-1H-imidazole-5-carboxylate. 5-Hydroxyisourate + H2O <=> 5-Hydroxy-2-oxo-4-ureido-2,5-dihydro-1H-imidazole-5-carboxylate (R06601, EC 3.5.2.17). Catalysed by 5-hydroxyisourate hydrolase: 121863523.
4) 5-Hydroxy-2-oxo-4-ureido-2,5-dihydro-1H-imidazole-5-carboxylate => (S)-Allantoin. 5-Hydroxy-2-oxo-4-ureido-2,5-dihydro-1H-imidazole-5-carboxylate <=> (S)-Allantoin + CO2 (R06604, EC 4.1.1.97). Catalysed by 2-oxo-4-hydroxy-4-carboxy-5-ureidoimidazoline decarboxylase: 121878161.
5) (S)-Allantoin <=> Allantoate. (S)-Allantoin + H2O <=> Allantoate (R02425, EC 3.5.2.5). Catalysed by allantoinase: 121880067.
6) Allantoate <=> Urea. Allantoate + H2O <=> (S)-Ureidoglycolate + Urea (R02422, EC 3.5.3.4). Catalysed by allantoicase: 121861014.

[Adenine ribonucleotide biosynthesis, IMP => ADP,ATP (module M00049, complete in this genome)]
1) IMP => N6-(1,2-Dicarboxyethyl)-AMP. GTP + IMP + L-Aspartate <=> GDP + Orthophosphate + N6-(1,2-Dicarboxyethyl)-AMP (R01135, EC 6.3.4.4). Catalysed by adenylosuccinate synthase: Adss (121872681).
2) N6-(1,2-Dicarboxyethyl)-AMP => AMP. N6-(1,2-Dicarboxyethyl)-AMP <=> Fumarate + AMP (R01083, EC 4.3.2.2). Catalysed by adenylosuccinate lyase: Adsl.
3) AMP <=> ADP. ATP + AMP <=> 2 ADP (R00127, EC 2.7.4.3). Catalysed by adenylate kinase: Ak1 (121867305), Ak2 (121878267); adenylate kinase: Ak6 (121855813). Alternatively: Nucleoside triphosphate + AMP <=> NDP + ADP (R00333, EC 2.7.4.10). Catalysed by nucleoside-triphosphate--adenylate kinase: Ak3 (121877268).
4) ADP <=> ATP. ATP + NDP <=> ADP + Nucleoside triphosphate (R00331, EC 2.7.4.6). Catalysed by nucleoside-diphosphate kinase: 121853170, nmdyn-D7 (121869302), 121870000, 121875207.

[Guanine ribonucleotide biosynthesis, IMP => GDP,GTP (module M00050, complete in this genome)]
1) IMP => Xanthosine 5'-phosphate. IMP + NAD+ + H2O <=> Xanthosine 5'-phosphate + NADH + H+ (R01130, EC 1.1.1.205). Catalysed by IMP dehydrogenase: ras (121873696).
2) Xanthosine 5'-phosphate => GMP. ATP + Xanthosine 5'-phosphate + Ammonia <=> AMP + Diphosphate + GMP (R01230, EC 6.3.5.2). Catalysed by GMP synthase (glutamine-hydrolysing): bur (121872986). Alternatively: ATP + Xanthosine 5'-phosphate + L-Glutamine + H2O <=> AMP + Diphosphate + GMP + L-Glutamate (R01231, EC 6.3.5.2). Catalysed by GMP synthase (glutamine-hydrolysing): bur.
3) GMP <=> GDP. ATP + GMP <=> ADP + GDP (R00332, EC 2.7.4.8). Catalysed by guanylate kinase: 121855469.
4) GDP <=> GTP. ATP + GDP <=> ADP + GTP (R00330, EC 2.7.4.6). Catalysed by nucleoside-diphosphate kinase: 121853170, nmdyn-D7, 121870000, 121875207.

[Guanine ribonucleotide degradation, GMP => Urate (module M00959, complete in this genome)]
1) GMP => Guanosine. GMP + H2O <=> Guanosine + Orthophosphate (R01227, EC 3.1.3.5). Catalysed by 5'-nucleotidase: Nt5b, 121876408; 5'-nucleotidase: 121859533.
2) Guanosine <=> Guanine. Guanosine + Orthophosphate <=> Guanine + alpha-D-Ribose 1-phosphate (R02147, EC 2.4.2.1). Catalysed by purine-nucleoside phosphorylase: 121869062.
3) Guanine => Xanthine. Guanine + H2O <=> Xanthine + Ammonia (R01676, EC 3.5.4.3). Catalysed by guanine deaminase: 121855396, 121863723.
4) Xanthine => Urate. Reaction R02103 (ry, 121863052, 121873153), as in step 7 of module M00958. Alternatively: Reaction R02107 (ry, 121863052, 121873153), as in step 7 of module M00958.

[Deoxyribonucleotide biosynthesis, ADP/GDP/CDP/UDP => dATP/dGTP/dCTP/dUTP (module M00053, complete in this genome)]
1) ADP => dADP. dADP + Thioredoxin disulfide + H2O <=> Thioredoxin + ADP (R02017, EC 1.17.4.1). Catalysed by ribonucleoside-diphosphate reductase subunit M1: 121859548, 121864151; ribonucleoside-diphosphate reductase subunit M2: RnrS (121876596).
2) dADP <=> dATP. ATP + dADP <=> ADP + dATP (R01137, EC 2.7.4.6). Catalysed by nucleoside-diphosphate kinase: 121853170, nmdyn-D7, 121870000, 121875207.
3) New starting compound: GDP => dGDP. dGDP + Thioredoxin disulfide + H2O <=> GDP + Thioredoxin (R02019, EC 1.17.4.1). Catalysed by ribonucleoside-diphosphate reductase subunit M1: 121859548, 121864151; ribonucleoside-diphosphate reductase subunit M2: RnrS.
4) dGDP <=> dGTP. ATP + dGDP <=> ADP + dGTP (R01857, EC 2.7.4.6). Catalysed by nucleoside-diphosphate kinase: 121853170, nmdyn-D7, 121870000, 121875207.
5) New starting compound: CDP => dCDP. dCDP + Thioredoxin disulfide + H2O <=> Thioredoxin + CDP (R02024, EC 1.17.4.1). Catalysed by ribonucleoside-diphosphate reductase subunit M1: 121859548, 121864151; ribonucleoside-diphosphate reductase subunit M2: RnrS.
6) dCDP => dCTP. ATP + dCDP <=> ADP + dCTP (R02326, EC 2.7.4.6). Catalysed by nucleoside-diphosphate kinase: 121853170, nmdyn-D7, 121870000, 121875207.
7) New starting compound: UDP => dUDP. dUDP + Thioredoxin disulfide + H2O <=> Thioredoxin + UDP (R02018, EC 1.17.4.1). Catalysed by ribonucleoside-diphosphate reductase subunit M1: 121859548, 121864151; ribonucleoside-diphosphate reductase subunit M2: RnrS.
8) dUDP => dUTP. ATP + dUDP <=> ADP + dUTP (R02331, EC 2.7.4.6). Catalysed by nucleoside-diphosphate kinase: 121853170, nmdyn-D7, 121870000, 121875207.

[Further reactions]
* D-Ribose 5-phosphate => 5-Phospho-alpha-D-ribose 1-diphosphate. ATP + D-Ribose 5-phosphate <=> AMP + 5-Phospho-alpha-D-ribose 1-diphosphate (R01049, EC 2.7.6.1). Catalysed by ribose-phosphate pyrophosphokinase: Prps (121870354).
* 1-(5'-Phosphoribosyl)-5-amino-4-imidazolecarboxamide <=> 5-Amino-4-imidazolecarboxyamide. 1-(5'-Phosphoribosyl)-5-amino-4-imidazolecarboxamide + Diphosphate <=> 5-Amino-4-imidazolecarboxyamide + 5-Phospho-alpha-D-ribose 1-diphosphate (R04378, EC 2.4.2.7). Catalysed by adenine phosphoribosyltransferase: Aprt (121871768).
* Hypoxanthine => IMP. IMP + Diphosphate <=> Hypoxanthine + 5-Phospho-alpha-D-ribose 1-diphosphate (R01132, EC 2.4.2.8). Catalysed by hypoxanthine phosphoribosyltransferase: 121874160.
* Adenine <=> Deoxyadenosine. Deoxyadenosine + Orthophosphate <=> Adenine + 2-Deoxy-D-ribose 1-phosphate (R02557, EC 2.4.2.1). Catalysed by purine-nucleoside phosphorylase: 121869062.
* Deoxyadenosine => dAMP. ATP + Deoxyadenosine <=> ADP + dAMP (R02089, EC 2.7.1.145). Catalysed by deoxynucleoside kinase: 121868408.
* dAMP <=> dADP. ATP + dAMP <=> ADP + dADP (R01547, EC 2.7.4.3). Catalysed by adenylate kinase: Ak1, Ak2; adenylate kinase: Ak6.
* dAMP <=> Deoxyadenosine. dAMP + H2O <=> Deoxyadenosine + Orthophosphate (R02088, EC 3.1.3.5, 3.1.3.89). Catalysed by 5'-nucleotidase: Nt5b, 121876408; 5'-deoxynucleotidase: 121878046; 5'-nucleotidase: 121859533.
* Deoxyadenosine => Deoxyinosine. Deoxyadenosine + H2O <=> Deoxyinosine + Ammonia (R02556, EC 3.5.4.4). Catalysed by adenosine deaminase: 121871056; adenosine deaminase CECR1: 121861926, 121874555.
* Deoxyinosine <=> Hypoxanthine. Deoxyinosine + Orthophosphate <=> Hypoxanthine + 2-Deoxy-D-ribose 1-phosphate (R02748, EC 2.4.2.1). Catalysed by purine-nucleoside phosphorylase: 121869062.
* Adenine => 8-Hydroxyadenine. Adenine + NAD+ + H2O <=> 8-Hydroxyadenine + NADH + H+ (R12987, EC 1.17.1.4). Catalysed by xanthine dehydrogenase/oxidase: ry, 121863052, 121873153.
* 8-Hydroxyadenine => 2,8-Dihydroxyadenine. 8-Hydroxyadenine + NAD+ + H2O <=> 2,8-Dihydroxyadenine + NADH + H+ (R12988, EC 1.17.1.4). Catalysed by xanthine dehydrogenase/oxidase: ry, 121863052, 121873153.
* 8-Hydroxyadenine => 2,8-Dihydroxyadenine. 8-Hydroxyadenine + H2O + Oxygen <=> 2,8-Dihydroxyadenine + Hydrogen peroxide (R12990, EC 1.17.3.2). Catalysed by xanthine dehydrogenase/oxidase: ry, 121863052, 121873153.
* Adenine => 8-Hydroxyadenine. Adenine + H2O + Oxygen <=> 8-Hydroxyadenine + Hydrogen peroxide (R12989, EC 1.17.3.2). Catalysed by xanthine dehydrogenase/oxidase: ry, 121863052, 121873153.
* AMP <=> Adenine. AMP + Diphosphate <=> Adenine + 5-Phospho-alpha-D-ribose 1-diphosphate (R00190, EC 2.4.2.7). Catalysed by adenine phosphoribosyltransferase: Aprt.
* Adenosine <=> AMP. ATP + Adenosine <=> ADP + AMP (R00185, EC 2.7.1.20). Catalysed by adenosine kinase: Adk2 (121858077), 121864905.
* Adenosine <=> Adenine. Adenosine + Orthophosphate <=> Adenine + alpha-D-Ribose 1-phosphate (R01561, EC 2.4.2.1). Catalysed by purine-nucleoside phosphorylase: 121869062.
* Xanthine => Xanthosine 5'-phosphate. Xanthosine 5'-phosphate + Diphosphate <=> Xanthine + 5-Phospho-alpha-D-ribose 1-diphosphate (R02142, EC 2.4.2.8). Catalysed by hypoxanthine phosphoribosyltransferase: 121874160.
* Xanthosine 5'-phosphate => Xanthosine. Xanthosine 5'-phosphate + H2O <=> Xanthosine + Orthophosphate (R02719, EC 3.1.3.5). Catalysed by 5'-nucleotidase: Nt5b, 121876408; 5'-nucleotidase: 121859533.
* Xanthosine <=> Xanthine. Xanthosine + Orthophosphate <=> Xanthine + alpha-D-Ribose 1-phosphate (R02297, EC 2.4.2.1). Catalysed by purine-nucleoside phosphorylase: 121869062.
* ADP => AMP. ADP + H2O <=> AMP + Orthophosphate (R00122, EC 3.6.1.5). Catalysed by apyrase: 121862735.
* P1,P4-Bis(5'-adenosyl)tetraphosphate => ATP. P1,P4-Bis(5'-adenosyl)tetraphosphate + H2O <=> ATP + AMP (R00184, EC 3.6.1.17). Catalysed by bis(5'-nucleosidyl)-tetraphosphatase: Apf (121879132).
* ATP => ADP. ATP + H2O <=> ADP + Orthophosphate (R00086, EC 3.6.1.15, 3.6.1.5). Catalysed by apyrase: 121862735; nucleoside-triphosphatase: 121866383.
* ATP => AMP. ATP + H2O <=> AMP + Diphosphate (R00087, EC 3.6.1.9). Catalysed by ectonucleotide pyrophosphatase/phosphodiesterase family member 1/3: 121855607, 121857674, 121868619, 121873563, 121879030.
* ATP => 3',5'-Cyclic AMP. ATP <=> 3',5'-Cyclic AMP + Diphosphate (R00089, EC 4.6.1.1). Catalysed by adenylate cyclase 1: 121871085; adenylate cyclase 2: 121867730, 121880075; adenylate cyclase 3: 121867312; adenylate cyclase 5: 121854629; adenylate cyclase 8: Adcy8 (121876217); adenylate cyclase 9: 121871881.
* 3',5'-Cyclic AMP => AMP. 3',5'-Cyclic AMP + H2O <=> AMP (R00191, EC 3.1.4.17, 3.1.4.53). Catalysed by cAMP-specific phosphodiesterase 4: dnc (121874400); dual 3',5'-cyclic-AMP and -GMP phosphodiesterase 11: 121879442; cGMP-dependent 3',5'-cyclic phosphodiesterase: 121876979; high affinity cAMP-specific and IBMX-insensitive 3',5'-cyclic phosphodiesterase 8: 121875355; cAMP and cAMP-inhibited cGMP 3',5'-cyclic phosphodiesterase 10: 121865665; cGMP-inhibited 3',5'-cyclic phosphodiesterase A: 121860059.
* GMP => IMP. IMP + Ammonia + NADP+ <=> GMP + NADPH + H+ (R01134, EC 1.7.1.7). Catalysed by GMP reductase: 121875617.
* Guanine => GMP. GMP + Diphosphate <=> Guanine + 5-Phospho-alpha-D-ribose 1-diphosphate (R01229, EC 2.4.2.8). Catalysed by hypoxanthine phosphoribosyltransferase: 121874160.
* GDP => GMP. GDP + H2O <=> GMP + Orthophosphate (R00328, EC 3.6.1.5, 3.6.1.6). Catalysed by apyrase: 121862735; soluble calcium-activated nucleotidase 1: 121861064.
* dGTP => dGMP. dGTP + H2O <=> dGMP + Diphosphate (R01855, EC 3.6.1.-). Catalysed by XTP/dITP diphosphohydrolase: 121862856.
* dGMP <=> Deoxyguanosine. dGMP + H2O <=> Deoxyguanosine + Orthophosphate (R01968, EC 3.1.3.5, 3.1.3.89). Catalysed by 5'-nucleotidase: Nt5b, 121876408; 5'-deoxynucleotidase: 121878046; 5'-nucleotidase: 121859533.
* Deoxyguanosine <=> dGMP. ATP + Deoxyguanosine <=> ADP + dGMP (R01967, EC 2.7.1.145). Catalysed by deoxynucleoside kinase: 121868408.
* dGMP <=> dGDP. ATP + dGMP <=> ADP + dGDP (R02090, EC 2.7.4.8). Catalysed by guanylate kinase: 121855469.
* N6-Succino-2-amino-2'-deoxyadenylate => dZMP. N6-Succino-2-amino-2'-deoxyadenylate <=> dZMP + Fumarate (R12851, EC 4.3.2.2). Catalysed by adenylosuccinate lyase: Adsl.
* dZMP => dZDP. dZMP + ATP <=> dZDP + ADP (R12852, EC 2.7.4.8). Catalysed by guanylate kinase: 121855469.
* dZDP => dZTP. dZDP + ATP <=> dZTP + ADP (R12853, EC 2.7.4.6). Catalysed by nucleoside-diphosphate kinase: 121853170, nmdyn-D7, 121870000, 121875207.
* Deoxyguanosine <=> Guanine. Deoxyguanosine + Orthophosphate <=> Guanine + 2-Deoxy-D-ribose 1-phosphate (R01969, EC 2.4.2.1). Catalysed by purine-nucleoside phosphorylase: 121869062.
* GTP => GDP. GTP + H2O <=> GDP + Orthophosphate (R00335, EC 3.6.1.5). Catalysed by apyrase: 121862735.
* GTP => GMP. GTP + H2O <=> GMP + Diphosphate (R00426, EC 3.6.1.9). Catalysed by ectonucleotide pyrophosphatase/phosphodiesterase family member 1/3: 121855607, 121857674, 121868619, 121873563, 121879030.
* Guanosine 3'-diphosphate 5'-triphosphate <=> Guanosine 3',5'-bis(diphosphate). Guanosine 3'-diphosphate 5'-triphosphate + H2O <=> Guanosine 3',5'-bis(diphosphate) + Orthophosphate (R03409, EC 3.6.1.11). Catalysed by exopolyphosphatase: 121864392.
* Guanosine 3',5'-bis(diphosphate) <=> GDP. Guanosine 3',5'-bis(diphosphate) + H2O <=> GDP + Diphosphate (R00336, EC 3.1.7.2). Catalysed by guanosine-3',5'-bis(diphosphate) 3'-pyrophosphohydrolase: Mesh1 (121871492).
* GTP => 3',5'-Cyclic GMP. GTP <=> 3',5'-Cyclic GMP + Diphosphate (R00434, EC 4.6.1.1, 4.6.1.2). Catalysed by guanylate cyclase, other: 121859255, 121864966, 121865857, Gyc88E (121868538); adenylate cyclase 1: 121871085; adenylate cyclase 2: 121867730, 121880075; adenylate cyclase 3: 121867312; adenylate cyclase 5: 121854629; adenylate cyclase 8: Adcy8; adenylate cyclase 9: 121871881; guanylate cyclase soluble subunit alpha: Gycalpha99B (121860639); guanylate cyclase soluble subunit beta: Gycbeta100B (121856495); guanylate cyclase 2F: 121876461.
* 3',5'-Cyclic GMP => GMP. 3',5'-Cyclic GMP + H2O <=> GMP (R01234, EC 3.1.4.17, 3.1.4.35). Catalysed by dual 3',5'-cyclic-AMP and -GMP phosphodiesterase 11: 121879442; retinal rod rhodopsin-sensitive cGMP 3',5'-cyclic phosphodiesterase subunit delta: PrBP (121871176); high affinity cGMP-specific 3',5'-cyclic phosphodiesterase 9: 121859606, 121862020; cGMP-specific 3',5'-cyclic phosphodiesterase, invertebrate: 121860052, 121871668; cGMP-dependent 3',5'-cyclic phosphodiesterase: 121876979; cAMP and cAMP-inhibited cGMP 3',5'-cyclic phosphodiesterase 10: 121865665; cGMP-inhibited 3',5'-cyclic phosphodiesterase A: 121860059.
* GTP => P1,P4-Bis(5'-guanosyl) tetraphosphate. P1,P4-Bis(5'-guanosyl) tetraphosphate + H2O <=> GTP + GMP (R01232, EC 3.6.1.17). Catalysed by bis(5'-nucleosidyl)-tetraphosphatase: Apf.
* P1,P3-Bis(5'-adenosyl) triphosphate => ADP. P1,P3-Bis(5'-adenosyl) triphosphate + H2O <=> ADP + AMP (R00187, EC 3.6.1.29). Catalysed by ectonucleotide pyrophosphatase/phosphodiesterase family member 4: 121868777.
* ITP => IDP. ITP + H2O <=> IDP + Orthophosphate (R00719, EC 3.6.1.5). Catalysed by apyrase: 121862735.
* IDP <=> ITP. ATP + IDP <=> ADP + ITP (R00722, EC 2.7.4.6). Catalysed by nucleoside-diphosphate kinase: 121853170, nmdyn-D7, 121870000, 121875207.
* ITP => IMP. ITP + H2O <=> IMP + Diphosphate (R00720, EC 3.6.1.66). Catalysed by XTP/dITP diphosphohydrolase: 121862856.
* IDP => IMP. IDP + H2O <=> IMP + Orthophosphate (R00961, EC 3.6.1.5, 3.6.1.6, 3.6.1.64). Catalysed by apyrase: 121862735; soluble calcium-activated nucleotidase 1: 121861064; U8 snoRNA-decapping enzyme: 121855943.
* ADP-ribose => D-Ribose 5-phosphate. ADP-ribose + H2O <=> AMP + D-Ribose 5-phosphate (R01054, EC 3.6.1.13). Catalysed by ADP-ribose diphosphatase / 8-oxo-dGDP phosphatase / ADP-D-ribose pyrophosphorylase: 121857297; ADP-ribose diphosphatase: 121873852.
* alpha-D-Ribose 1-phosphate <=> D-Ribose 5-phosphate (R01057, EC 5.4.2.2, 5.4.2.7). Catalysed by phosphoglucomutase: Pgm1 (121876585); phosphoglucomutase / phosphopentomutase: Pgm2a (121859262).
* P1,P4-Bis(5'-xanthosyl) tetraphosphate => XTP. P1,P4-Bis(5'-xanthosyl) tetraphosphate + H2O <=> XTP + Xanthosine 5'-phosphate (R02805, EC 3.6.1.17). Catalysed by bis(5'-nucleosidyl)-tetraphosphatase: Apf.
* XTP => Xanthosine 5'-phosphate. XTP + H2O <=> Xanthosine 5'-phosphate + Diphosphate (R02720, EC 3.6.1.66). Catalysed by XTP/dITP diphosphohydrolase: 121862856.
* dIDP <=> dITP. ATP + dIDP <=> ADP + dITP (R03530, EC 2.7.4.6). Catalysed by nucleoside-diphosphate kinase: 121853170, nmdyn-D7, 121870000, 121875207.
* dITP => 2'-Deoxyinosine 5'-phosphate. dITP + H2O <=> 2'-Deoxyinosine 5'-phosphate + Diphosphate (R03531, EC 3.6.1.66). Catalysed by XTP/dITP diphosphohydrolase: 121862856.
* dIDP => 2'-Deoxyinosine 5'-phosphate. dIDP + H2O <=> 2'-Deoxyinosine 5'-phosphate + Orthophosphate (R10235, EC 3.6.1.64). Catalysed by U8 snoRNA-decapping enzyme: 121855943.
* Sulfate => Adenylyl sulfate. ATP + Sulfate <=> Diphosphate + Adenylyl sulfate (R00529, EC 2.7.7.4). Catalysed by 3'-phosphoadenosine 5'-phosphosulfate synthase: Papss (121876779).
* Adenylyl sulfate => 3'-Phosphoadenylyl sulfate. ATP + Adenylyl sulfate <=> ADP + 3'-Phosphoadenylyl sulfate (R00509, EC 2.7.1.25). Catalysed by 3'-phosphoadenosine 5'-phosphosulfate synthase: Papss.

[Modules complete in this genome]
* De novo purine biosynthesis, PRPP + glutamine => IMP (M00048)
* Adenine ribonucleotide biosynthesis, IMP => ADP,ATP (M00049)
* Guanine ribonucleotide biosynthesis, IMP => GDP,GTP (M00050)
* Deoxyribonucleotide biosynthesis, ADP/GDP/CDP/UDP => dATP/dGTP/dCTP/dUTP (M00053)
* PRPP biosynthesis, ribose-5P => PRPP (M00005)
* Purine degradation, xanthine => urea (M00546)
* Guanine ribonucleotide degradation, GMP => Urate (M00959)
* Adenine ribonucleotide degradation, AMP => Urate (M00958)
